Porphyrin metabolism - Peterkaempfera podocarpi
KEGG pathway ppod00860
Organism: Peterkaempfera podocarpi (Prokaryotes > Bacteria > Actinomycetota > Peterkaempfera)
Genes are placed on KEGG's reference pathway by orthology. The organism may not use every step.
Only part of this genome's gene assignments is listed here.
Class: Metabolism > Metabolism of cofactors and vitamins

[Cobalamin biosynthesis, cobyrinate a,c-diamide => cobalamin (module M00122, partly present)]
(1) Cob(II)yrinate a,c diamide => Adenosyl cobyrinate a,c diamide. 2 ATP + 2 Cob(II)yrinate a,c diamide + [Reduced NADPH---hemoprotein reductase] <=> 2 Triphosphate + 2 Adenosyl cobyrinate a,c diamide + [Oxidized NADPH---hemoprotein reductase] (R12184, EC 2.5.1.17). Catalysed by cob(I)alamin adenosyltransferase: cobO (AB0761_11260).
(2) Adenosyl cobyrinate a,c diamide => Adenosyl cobyrinate hexaamide. Reaction R05225.
(3) Adenosyl cobyrinate hexaamide => Adenosyl cobinamide. Reaction R07302.
(4) Adenosyl cobinamide => Adenosyl cobinamide phosphate. Adenosyl cobinamide + ATP <=> Adenosyl cobinamide phosphate + ADP (R05221, EC 2.7.1.156). Catalysed by adenosylcobinamide kinase / adenosylcobinamide-phosphate guanylyltransferase: cobU (AB0761_28410). Alternatively: Adenosyl cobinamide + GTP <=> Adenosyl cobinamide phosphate + GDP (R06558, EC 2.7.1.156). Catalysed by adenosylcobinamide kinase / adenosylcobinamide-phosphate guanylyltransferase: cobU.
(5) Adenosyl cobinamide phosphate => Adenosine-GDP-cobinamide. Adenosyl cobinamide phosphate + GTP <=> Adenosine-GDP-cobinamide + Diphosphate (R05222, EC 2.7.7.62). Catalysed by adenosylcobinamide kinase / adenosylcobinamide-phosphate guanylyltransferase: cobU.
(6) New starting compound: Dimethylbenzimidazole => N1-(5-Phospho-alpha-D-ribosyl)-5,6-dimethylbenzimidazole. Nicotinate D-ribonucleotide + Dimethylbenzimidazole <=> Nicotinate + N1-(5-Phospho-alpha-D-ribosyl)-5,6-dimethylbenzimidazole + H+ (R04148, EC 2.4.2.21). Catalysed by nicotinate-nucleotide--dimethylbenzimidazole phosphoribosyltransferase: cobT (AB0761_08170), AB0761_28405.
(7) N1-(5-Phospho-alpha-D-ribosyl)-5,6-dimethylbenzimidazole => alpha-Ribazole. Reaction R04594.
(8) Adenosine-GDP-cobinamide + alpha-Ribazole => Cobamide coenzyme. Cobamide coenzyme + GMP <=> Adenosine-GDP-cobinamide + alpha-Ribazole (R05223, EC 2.7.8.26). Catalysed by adenosylcobinamide-GDP ribazoletransferase: AB0761_28400.

[Siroheme biosynthesis, glutamyl-tRNA => siroheme (module M00846, partly present)]
(1) L-Glutamyl-tRNA(Glu) => (S)-4-Amino-5-oxopentanoate. Reaction R04109.
(2) (S)-4-Amino-5-oxopentanoate => 5-Aminolevulinate. Reaction R02272.
(3) 5-Aminolevulinate => Porphobilinogen. 2 5-Aminolevulinate <=> Porphobilinogen + 2 H2O (R00036, EC 4.2.1.24). Catalysed by porphobilinogen synthase: hemB (AB0761_17215).
(4) Porphobilinogen => Hydroxymethylbilane. 4 Porphobilinogen + H2O <=> Hydroxymethylbilane + 4 Ammonia (R00084, EC 2.5.1.61). Catalysed by hydroxymethylbilane synthase: hemC (AB0761_09555), hemC (AB0761_17225).
(5) Hydroxymethylbilane => Uroporphyrinogen III. Reaction R03165.
(6) Uroporphyrinogen III => Precorrin 2. 2 S-Adenosyl-L-methionine + Uroporphyrinogen III <=> 2 S-Adenosyl-L-homocysteine + Precorrin 2 (R03194, EC 2.1.1.107). Catalysed by uroporphyrin-III C-methyltransferase / precorrin-2 dehydrogenase / sirohydrochlorin ferrochelatase: cobA (AB0761_08165).
(7) Precorrin 2 => Sirohydrochlorin. Precorrin 2 + NAD+ <=> Sirohydrochlorin + NADH + H+ (R03947, EC 1.3.1.76). Catalysed by uroporphyrin-III C-methyltransferase / precorrin-2 dehydrogenase / sirohydrochlorin ferrochelatase: cobA.
(8) Sirohydrochlorin => Siroheme. Siroheme + 2 H+ <=> Fe2+ + Sirohydrochlorin (R02864, EC 4.99.1.4). Catalysed by uroporphyrin-III C-methyltransferase / precorrin-2 dehydrogenase / sirohydrochlorin ferrochelatase: cobA.

[Heme biosynthesis, bacteria, glutamyl-tRNA => coproporphyrin III => heme (module M00926, partly present)]
(1) L-Glutamyl-tRNA(Glu) => (S)-4-Amino-5-oxopentanoate. Reaction R04109.
(2) (S)-4-Amino-5-oxopentanoate => 5-Aminolevulinate. Reaction R02272.
(3) 5-Aminolevulinate => Porphobilinogen. Reaction R00036 (hemB), as in step 3 of module M00846.
(4) Porphobilinogen => Hydroxymethylbilane. Reaction R00084 (hemC), as in step 4 of module M00846.
(5) Hydroxymethylbilane => Uroporphyrinogen III. Reaction R03165.
(6) Uroporphyrinogen III => Coproporphyrinogen III. Uroporphyrinogen III <=> Coproporphyrinogen III + 4 CO2 (R03197, EC 4.1.1.37). Catalysed by uroporphyrinogen decarboxylase: hemE (AB0761_11940).
(7) Coproporphyrinogen III => Coproporphyrin III. Coproporphyrinogen III + 3 Oxygen <=> Coproporphyrin III + 3 Hydrogen peroxide (R04178, EC 1.3.3.15). Catalysed by protoporphyrinogen/coproporphyrinogen III oxidase: hemG (AB0761_11930).
(8) Coproporphyrin III => Fe-coproporphyrin III. Reaction R11329.
(9) Fe-coproporphyrin III => Heme. Fe-coproporphyrin III + 2 Hydrogen peroxide <=> Heme + 2 CO2 + 4 H2O (R11522, EC 1.3.98.5). Catalysed by hydrogen peroxide-dependent heme synthase: hemQ (AB0761_11925).

[Further reactions]
  Cobalt-sirohydrochlorin => Cobalt-factor III. Cobalt-sirohydrochlorin + S-Adenosyl-L-methionine <=> Cobalt-factor III + S-Adenosyl-L-homocysteine (R05808, EC 2.1.1.151). Catalysed by precorrin-2/cobalt-factor-2 C20-methyltransferase: cobI (AB0761_11280).
  Cobalt-factor III => Cobalt-precorrin 4. S-Adenosyl-L-methionine + Cobalt-factor III + Reduced acceptor <=> S-Adenosyl-L-homocysteine + Cobalt-precorrin 4 + Acceptor (R11580, EC 2.1.1.272). Catalysed by cobalt-precorrin 5A hydrolase / cobalt-factor III methyltransferase / precorrin-3B C17-methyltransferase: cobJ (AB0761_11295).
  Cobalt-precorrin 4 => Cobalt-precorrin 5A. Cobalt-precorrin 4 + S-Adenosyl-L-methionine <=> Cobalt-precorrin 5A + S-Adenosyl-L-homocysteine (R05810, EC 2.1.1.271). Catalysed by precorrin-4/cobalt-precorrin-4 C11-methyltransferase: cobM (AB0761_11285).
  Cobalt-precorrin 5A => Cobalt-precorrin 5B. Cobalt-precorrin 5A + H2O <=> Cobalt-precorrin 5B + Acetaldehyde (R07772, EC 3.7.1.12). Catalysed by cobalt-precorrin 5A hydrolase / cobalt-factor III methyltransferase / precorrin-3B C17-methyltransferase: cobJ.
  Cobalt-dihydro-precorrin 6 => Cobalt-precorrin 7. Cobalt-dihydro-precorrin 6 + S-Adenosyl-L-methionine <=> Cobalt-precorrin 7 + S-Adenosyl-L-homocysteine + CO2 (R07774, EC 2.1.1.196). Catalysed by precorrin-6B C5,15-methyltransferase / cobalt-precorrin-6B C5,C15-methyltransferase: cbiE (AB0761_08175), cbiE (AB0761_11290).
  Cobalt-precorrin 7 => Cobalt-precorrin 8. Cobalt-precorrin 7 + S-Adenosyl-L-methionine <=> Cobalt-precorrin 8 + S-Adenosyl-L-homocysteine (R07775, EC 2.1.1.289). Catalysed by precorrin-6B C5,15-methyltransferase / cobalt-precorrin-6B C5,C15-methyltransferase: cbiE.
  Precorrin 2 => Precorrin 3A. S-Adenosyl-L-methionine + Precorrin 2 <=> S-Adenosyl-L-homocysteine + Precorrin 3A + H+ (R03948, EC 2.1.1.130). Catalysed by precorrin-2/cobalt-factor-2 C20-methyltransferase: cobI.
  Precorrin 3B => Precorrin 4. S-Adenosyl-L-methionine + Precorrin 3B <=> S-Adenosyl-L-homocysteine + Precorrin 4 (R05180, EC 2.1.1.131). Catalysed by cobalt-precorrin 5A hydrolase / cobalt-factor III methyltransferase / precorrin-3B C17-methyltransferase: cobJ.
  Precorrin 4 => Precorrin 5. S-Adenosyl-L-methionine + Precorrin 4 <=> S-Adenosyl-L-homocysteine + Precorrin 5 (R05181, EC 2.1.1.133). Catalysed by precorrin-4/cobalt-precorrin-4 C11-methyltransferase: cobM.
  Precorrin 6Y => Precorrin 8X. 2 S-Adenosyl-L-methionine + Precorrin 6Y <=> 2 S-Adenosyl-L-homocysteine + Precorrin 8X + CO2 (R05149, EC 2.1.1.132). Catalysed by precorrin-6B C5,15-methyltransferase / cobalt-precorrin-6B C5,C15-methyltransferase: cbiE.
  Hydrogenobyrinate a,c diamide => Cob(II)yrinate a,c diamide. Hydrogenobyrinate a,c diamide + Cobalt ion + ATP + H2O <=> Cob(II)yrinate a,c diamide + Orthophosphate + ADP + H+ (R05227, EC 6.6.1.2). Catalysed by cobaltochelatase CobN: cobN (AB0761_11250).
  Protoporphyrinogen IX => Protoporphyrin. Protoporphyrinogen IX + 3 Oxygen <=> Protoporphyrin + 3 Hydrogen peroxide (R03222, EC 1.3.3.4). Catalysed by protoporphyrinogen/coproporphyrinogen III oxidase: hemG.
  Cob(I)yrinate a,c diamide => Adenosyl cobyrinate a,c diamide. Cob(I)yrinate a,c diamide + ATP <=> Adenosyl cobyrinate a,c diamide + Triphosphate (R05220, EC 2.5.1.17). Catalysed by cob(I)alamin adenosyltransferase: cobO.
  Uroporphyrinogen I => Coproporphyrinogen I. Uroporphyrinogen I <=> Coproporphyrinogen I + 4 CO2 (R04972, EC 4.1.1.37). Catalysed by uroporphyrinogen decarboxylase: hemE.
  Fe2+ => Fe3+. Oxygen + 4 Fe2+ + 4 H+ <=> 4 Fe3+ + 2 H2O (R00078, EC 1.16.3.1). Catalysed by bacterioferritin: bfr (AB0761_28710).
  Cob(I)alamin => Cobamide coenzyme. ATP + Cob(I)alamin <=> Triphosphate + Cobamide coenzyme (R01492, EC 2.5.1.17). Catalysed by cob(I)alamin adenosyltransferase: cobO.
  Cobinamide => Adenosyl cobinamide. ATP + Cobinamide <=> Triphosphate + Adenosyl cobinamide (R07268, EC 2.5.1.17). Catalysed by cob(I)alamin adenosyltransferase: cobO.
